Organism: Rattus norvegicus (translated from human by orthology)
Evidence: text mining, prediction, high-throughput screens or automatic expansion of pathway diagrams; not curated as such by hand

Text-mined or predicted regulation:
- Egr1 regulates transcription of [this gene product] [PAZAR, DoRothEA confidence D; PMID 20690147]
- Mafb (Transcription factor MafB) induces transcription of [this gene product] [ExTRI; PMID 11842109]
- Mafg (Transcription factor MafG) induces transcription of [this gene product] [ExTRI; PMID 15574414]
- Myod1 induces transcription of [this gene product] [ExTRI; PMID 14521912]
- Nfe2l2 (Nuclear factor erythroid 2-related factor 2) induces transcription of [this gene product] [ExTRI; PMID 15574414]
- Nfkb1 induces transcription of [this gene product] [ExTRI; PMID 14688382]
- Rela induces transcription of [this gene product] [ExTRI; PMID 14688382]
- Transcription factors without a cited paper, each regulates transcription of [this gene product]: A0A8I5ZMQ8, A6IHU9, A6KC47, Epas1, Esr1, Foxa1, Gata2, Hnf4a, Runx1, Tal1, Tfap2c [PAZAR, DoRothEA confidence D]

Target: Maf
Identifier: F1LSV1